Organism: Paraburkholderia sediminicola. Proteins placed by automatic annotation (unreviewed entries).

Sub-pathway: 5-phospho-alpha-D-ribose 1-diphosphate from D-ribose 5-phosphate (route I)
Step 1 of 1: ribose-phosphate diphosphokinase (EC 2.7.6.1). Genes: prs_1 (LMG24238_04032, A0A6J5BLD1)
  D-ribose 5-phosphate + ATP = 5-phospho-alpha-D-ribose 1-diphosphate + AMP + H(+) [RHEA:15609]

Sub-pathway: 5-phospho-alpha-D-ribose 1-diphosphate from D-ribose 5-phosphate (route II)
Step 3 of 3: ribose 1,5-bisphosphate phosphokinase (EC 2.7.4.23). Genes: phnN (LMG24238_00345, A0A6J4ZSN7)
  alpha-D-ribose 1,5-bisphosphate + ATP = 5-phospho-alpha-D-ribose 1-diphosphate + ADP [RHEA:20109]

Pathway: 5-phospho-alpha-D-ribose 1-diphosphate biosynthesis (metabolic intermediate biosynthesis) in Paraburkholderia sediminicola.
